Drug metabolism - other enzymes - Phocoena sinus (vaquita)
KEGG pathway psiu00983
Organism: Phocoena sinus (vaquita) (Eukaryotes > Animals > Mammals > Artiodactyla)
Genes are placed on KEGG's reference pathway by orthology. The organism may not use every step.
Class: Metabolism > Xenobiotics biodegradation and metabolism

Reactions
  Capecitabine (JAN/USP/INN) => 5'-Deoxy-5-fluorocytidine. Capecitabine + H2O <=> 5'-Deoxy-5-fluorocytidine + 1-Pentanol + CO2 (R08220, EC 3.1.1.1). Catalysed by carboxylesterase 1: 116744139, 116744140; carboxylesterase 2: 116743945.
  5'-Deoxy-5-fluorocytidine => Doxifluridine (JP19/INN). 5'-Deoxy-5-fluorocytidine + H2O <=> 5'-Deoxy-5-fluorouridine + Ammonia (R08221, EC 3.5.4.5). Catalysed by cytidine deaminase: CDA (116745061).
  Fluorouracil (JP19/USP/INN) => 5,6-Dihydro-5-fluorouracil. 5-FU + NADPH + H+ <=> 5,6-Dihydro-5-fluorouracil + NADP+ (R08226, EC 1.3.1.2). Catalysed by dihydropyrimidine dehydrogenase (NADP+): DPYD (116753023).
  5,6-Dihydro-5-fluorouracil => alpha-Fluoro-beta-ureidopropionic acid. 5,6-Dihydro-5-fluorouracil + H2O <=> alpha-Fluoro-beta-ureidopropionic acid (R08227, EC 3.5.2.2). Catalysed by dihydropyrimidinase: DPYS (116742517).
  alpha-Fluoro-beta-ureidopropionic acid => alpha-Fluoro-beta-alanine. alpha-Fluoro-beta-ureidopropionic acid + H2O <=> alpha-Fluoro-beta-alanine + CO2 + Ammonia (R08228, EC 3.5.1.6). Catalysed by beta-ureidopropionase: UPB1 (116739328).
  Fluorouracil (JP19/USP/INN) <=> 5-Fluorouridine. 5-FU + alpha-D-Ribose 1-phosphate <=> 5-Fluorouridine + Orthophosphate (R08229, EC 2.4.2.3). Catalysed by uridine phosphorylase: UPP2 (116757128), UPP1 (116759308).
  5-Fluorouridine => 5-Fluorouridine monophosphate. 5-Fluorouridine + ATP <=> 5-Fluorouridine monophosphate + ADP (R08232, EC 2.7.1.48). Catalysed by uridine kinase: UCK1 (116755218), UCK2 (116763949).
  5-Fluorouridine monophosphate => 5-Fluorouridine diphosphate. ATP + 5-Fluorouridine monophosphate <=> ADP + 5-Fluorouridine diphosphate (R11891, EC 2.7.4.14). Catalysed by UMP-CMP kinase: CMPK1 (116741423).
  5-Fluorouridine diphosphate => 5-Fluorodeoxyuridine diphosphate. 5-Fluorodeoxyuridine diphosphate + Thioredoxin disulfide + H2O <=> 5-Fluorouridine diphosphate + Thioredoxin (R11893, EC 1.17.4.1). Catalysed by ribonucleoside-diphosphate reductase subunit M1: RRM1 (116758138); ribonucleoside-diphosphate reductase subunit M2: RRM2B (116742643), 116757015, RRM2 (116764644).
  5-Fluorodeoxyuridine diphosphate => 5-Fluorodeoxyuridine triphosphate. ATP + 5-Fluorodeoxyuridine diphosphate <=> ADP + 5-Fluorodeoxyuridine triphosphate (R11895, EC 2.7.4.6). Catalysed by nucleoside-diphosphate kinase: NME4 (116740310), NME3 (116740919), NME2 (116745718), 116745719, NME7 (116753461), NME6 (116762908).
  5-Fluorodeoxyuridine triphosphate => 5-Fluorodeoxyuridine monophosphate. 5-Fluorodeoxyuridine triphosphate + H2O <=> 5-Fluorodeoxyuridine monophosphate + Diphosphate (R11896, EC 3.6.1.23). Catalysed by dUTP diphosphatase: 116747652, 116747677, DUT (116748491), 116759449.
  5-Fluorodeoxyuridine monophosphate => 5-Fluorodeoxyuridine diphosphate. ATP + 5-Fluorodeoxyuridine monophosphate <=> ADP + 5-Fluorodeoxyuridine diphosphate (R11892, EC 2.7.4.14). Catalysed by UMP-CMP kinase: CMPK1.
  5-Fluorouridine diphosphate => 5-Fluorouridine triphosphate. ATP + 5-Fluorouridine diphosphate <=> ADP + 5-Fluorouridine triphosphate (R11894, EC 2.7.4.6). Catalysed by nucleoside-diphosphate kinase: NME4, NME3, NME2, 116745719, NME7, NME6.
  Floxuridine (USP/INN) => 5-Fluorodeoxyuridine monophosphate. 5-Fluorodeoxyuridine + ATP <=> 5-Fluorodeoxyuridine monophosphate + ADP (R08233, EC 2.7.1.21). Catalysed by thymidine kinase: TK2 (116743670), TK1 (116745383).
  Fluorouracil (JP19/USP/INN) => 5-Fluorouridine monophosphate. 5-FU + 5-Phospho-alpha-D-ribose 1-diphosphate <=> 5-Fluorouridine monophosphate + Diphosphate (R08231, EC 2.4.2.10). Catalysed by uridine monophosphate synthetase: UMPS (116753402).
  Mercaptopurine (INN) => 6-Thiourate. 6-Mercaptopurine + 2 H2O + 2 Oxygen <=> 6-Thiourate + 2 Hydrogen peroxide (R08235, EC 1.17.3.2). Catalysed by xanthine dehydrogenase/oxidase: XDH (116763997).
  Mercaptopurine (INN) => 6-Methylmercaptopurine. 6-Mercaptopurine + S-Adenosyl-L-methionine <=> 6-Methylmercaptopurine + S-Adenosyl-L-homocysteine (R08236, EC 2.1.1.67). Catalysed by thiopurine S-methyltransferase: TPMT (116761509).
  6-Methylmercaptopurine => 6-Methylthiopurine 5'-monophosphate ribonucleotide. 6-Methylmercaptopurine + 5-Phospho-alpha-D-ribose 1-diphosphate <=> 6-Methylthiopurine 5'-monophosphate ribonucleotide + Diphosphate (R08238, EC 2.4.2.8). Catalysed by hypoxanthine phosphoribosyltransferase: 116743479, 116747992, 116756734, 116759689, 116760262, 116762130.
  Mercaptopurine (INN) => 6-Thioinosine-5'-monophosphate. 6-Mercaptopurine + 5-Phospho-alpha-D-ribose 1-diphosphate <=> 6-Thioinosine-5'-monophosphate + Diphosphate (R08237, EC 2.4.2.8). Catalysed by hypoxanthine phosphoribosyltransferase: 116743479, 116747992, 116756734, 116759689, 116760262, 116762130.
  6-Thioinosine-5'-monophosphate => 6-Methylthiopurine 5'-monophosphate ribonucleotide. 6-Thioinosine-5'-monophosphate + S-Adenosyl-L-methionine <=> 6-Methylthiopurine 5'-monophosphate ribonucleotide + S-Adenosyl-L-homocysteine (R08239, EC 2.1.1.67). Catalysed by thiopurine S-methyltransferase: TPMT.
  6-Thioinosine-5'-monophosphate => 6-Thioxanthine 5'-monophosphate. 6-Thioinosine-5'-monophosphate + NAD+ + H2O <=> 6-Thioxanthine 5'-monophosphate + NADH + H+ (R08240, EC 1.1.1.205). Catalysed by IMP dehydrogenase: 116749208, 116752655, IMPDH1 (116759542), IMPDH2 (116761910).
  6-Thioxanthine 5'-monophosphate => 6-Thioguanosine monophosphate. 6-Thioxanthine 5'-monophosphate + ATP + L-Glutamine + H2O <=> 6-Thioguanosine monophosphate + AMP + Diphosphate + L-Glutamate (R08244, EC 6.3.5.2). Catalysed by GMP synthase (glutamine-hydrolysing): GMPS (116753440), 116762160.
  6-Thioguanosine monophosphate => 6-Methylthioguanosine monophosphate. 6-Thioguanosine monophosphate + S-Adenosyl-L-methionine <=> 6-Methylthioguanosine monophosphate + S-Adenosyl-L-homocysteine (R08246, EC 2.1.1.67). Catalysed by thiopurine S-methyltransferase: TPMT.
  6-Mercaptopurine ribonucleoside triphosphate => 6-Thioinosine-5'-monophosphate. 6-Mercaptopurine ribonucleoside triphosphate + H2O <=> 6-Thioinosine-5'-monophosphate + Diphosphate (R08243, EC 3.6.1.66). Catalysed by XTP/dITP diphosphohydrolase: ITPA (116739874).
  Tioguanine (INN) => 6-Thioguanosine monophosphate. Thioguanine + 5-Phospho-alpha-D-ribose 1-diphosphate <=> 6-Thioguanosine monophosphate + Diphosphate (R08245, EC 2.4.2.8). Catalysed by hypoxanthine phosphoribosyltransferase: 116743479, 116747992, 116756734, 116759689, 116760262, 116762130.
  Isoniazid (JP19/USP/INN) => N-Acetylisoniazid. Acetyl-CoA + Isoniazid <=> CoA + N-Acetylisoniazid (R08248, EC 2.3.1.5). Catalysed by arylamine N-acetyltransferase: 116746861.
  N-Acetylisoniazid => Isonicotinic acid + Acetylhydrazine. N-Acetylisoniazid + H2O <=> Acetylhydrazine + Isonicotinic acid (R08249, EC 3.1.1.1). Catalysed by carboxylesterase 1: 116744139, 116744140.
  Acetylhydrazine => N,N'-Diacetylhydrazine. Acetyl-CoA + Acetylhydrazine <=> CoA + N,N'-Diacetylhydrazine (R08250, EC 2.3.1.5). Catalysed by arylamine N-acetyltransferase: 116746861.
  Hydrazine => Acetylhydrazine. Acetyl-CoA + Hydrazine <=> CoA + Acetylhydrazine (R11902, EC 2.3.1.5). Catalysed by arylamine N-acetyltransferase: 116746861.
  Acetylhydrazine => Hepatotoxins. Acetylhydrazine + NADPH + H+ + Oxygen <=> Hepatotoxins + NADP+ + H2O (R11904, EC 1.14.14.-). Catalysed by cytochrome P450 family 2 subfamily E1: 116741596.
  Hepatotoxins => R-S-Glutathione. Hepatotoxins + Glutathione <=> R-S-Glutathione (R11905, EC 2.5.1.18). Catalysed by glutathione S-transferase: 116738854, 116739320, GSTO1 (116741717), 116741718, MGST3 (116742587), MGST2 (116754002), GSTM3 (116757815), MGST1 (116760750), GSTA4 (116761811), 116762838; glutathione S-transferase P: GSTP1 (116758573), 116758576.
  Isoniazid (JP19/USP/INN) => Hydrazine + Isonicotinic acid. Isoniazid + H2O <=> Isonicotinic acid + Hydrazine (R08251, EC 3.1.1.1). Catalysed by carboxylesterase 1: 116744139, 116744140.
  Irinotecan (INN) => SN-38. Irinotecan + H2O <=> SN-38 + 1,4'-Bipiperidine-1'-carboxylic acid (R08255, EC 3.1.1.1). Catalysed by carboxylesterase 1: 116744139, 116744140; carboxylesterase 2: 116743945.
  SN-38 => SN38 glucuronide. SN-38 + UDP-glucuronate <=> SN38 glucuronide + UDP (R08259, EC 2.4.1.17). Catalysed by glucuronosyltransferase: 116753975, 116754756, 116754758, 116757118.
  SN38 glucuronide => SN-38. SN38 glucuronide + H2O <=> SN-38 + D-Glucuronate (R08260, EC 3.2.1.31). Catalysed by beta-glucuronidase: GUSB (116739764).
  NPC => SN-38. NPC + H2O <=> SN-38 + 4-Amino-1-piperidinecarboxylic acid (R08258, EC 3.1.1.1). Catalysed by carboxylesterase 1: 116744139, 116744140; carboxylesterase 2: 116743945.
  Isoniazid (JP19/USP/INN) => Isonicotinoyl radical. Isoniazid + Hydrogen peroxide <=> Isonicotinoyl radical + Diimine + 2 H2O (R11906, EC 1.11.2.2). Catalysed by myeloperoxidase: MPO (116745756).
